Protein glycosylation in Haematococcus lacustris

Class: Protein modification. Proteins placed by automatic annotation (unreviewed entries).

Member: dolichyl-diphosphooligosaccharide--protein glycotransferase (EC 2.4.99.18). Genes: HaLaN_04691 (A0A699YH55), HaLaN_28648 (A0A6A0AAS1)
  a di-trans,poly-cis-dolichyl diphosphooligosaccharide + L-asparaginyl-[protein] = N(4)-(oligosaccharide-(1->4)-N-acetyl-beta-D-glucosaminyl-(1->4)-N-acetyl-beta-D-glucosaminyl)-L-asparaginyl-[protein] + a di-trans,poly-cis-dolichyl diphosphate + H(+) [RHEA:22980]
Member: GDP-Man:Man1GlcNAc2-PP-dolichol alpha-1,3-mannosyltransferase (EC 2.4.1.132); GDP-Man:Man2GlcNAc2-PP-dolichol alpha-1,6-mannosyltransferase (EC 2.4.1.257). Genes: HaLaN_06906 (A0A699YMT1)
  a beta-D-Man-(1->4)-beta-D-GlcNAc-(1->4)-alpha-D-GlcNAc-diphospho-di-trans,poly-cis-dolichol + GDP-alpha-D-mannose = an alpha-D-Man-(1->3)-beta-D-Man-(1->4)-beta-D-GlcNAc-(1->4)-alpha-D-GlcNAc-diphospho-di-trans,poly-cis-dolichol + GDP + H(+) [RHEA:29515]
  an alpha-D-Man-(1->3)-beta-D-Man-(1->4)-beta-D-GlcNAc-(1->4)-alpha-D-GlcNAc-diphospho-di-trans,poly-cis-dolichol + GDP-alpha-D-mannose = an alpha-D-Man-(1->3)-[alpha-D-Man-(1->6)]-beta-D-Man-(1->4)-beta-D-GlcNAc-(1->4)-alpha-D-GlcNAc-diphospho-di-trans,poly-cis-dolichol + GDP + H(+) [RHEA:29519]
Other members. Genes: HaLaN_02492 (A0A699YBV1), HaLaN_03625 (A0A699YP00), HaLaN_05678 (A0A699YTU2), HaLaN_10358 (A0A699YVQ2), HaLaN_10361 (A0A699YXE7), HaLaN_09666 (A0A699Z370), HaLaN_10359 (A0A699Z4P2), HaLaN_15397 (A0A699Z8R4), HaLaN_18904 (A0A699ZH78), HaLaN_12376 (A0A699ZJV6), HaLaN_24708 (A0A699ZVP1), HaLaN_23466 (A0A699ZWC8), HaLaN_28650 (A0A6A0AB94), HaLaN_28649 (A0A6A0ACA7), HaLaN_29382 (A0A6A0ACC0), HaLaN_32311 (A0A6A0AJQ7)
